KBase model GCF_000011205.1: Inorganic Ion Transport and Metabolism
Organism: Sulfurisphaera tokodaii str. 7
5 reactions and 2 genes.
The model file names no subsystems; reactions are grouped by the subsystem or pathway that their identifiers have in BiGG, VMH, KEGG or MetaCyc, so a group may be only a fragment of its pathway.

1. Cadmium-translocating P-type ATPase (rxn05516_c0), EC 3.6.3.3, 3.6.3.46, 3.A.3.-.-
   H2O [cytosol] + ATP [cytosol] + Cd2+ [cytosol] -> ADP [cytosol] + Phosphate [cytosol] + H+ [cytosol] + Cd2+ [extracellular space]
   Genes: STK_RS09570

2. sulfate-transporting ATPase (rxn05153_c0), EC 3.6.3.25
   H2O [cytosol] + ATP [cytosol] + Sulfate [extracellular space] -> ADP [cytosol] + Phosphate [cytosol] + Sulfate [cytosol] + H+ [cytosol]
   Genes: STK_RS11270

3. ATP phosphohydrolase (ferric-ion-transporting) (rxn05195_c0), EC 3.6.3.30, 7.2.2.e
   H2O [cytosol] + ATP [cytosol] + fe3 [extracellular space] -> ADP [cytosol] + Phosphate [cytosol] + H+ [cytosol] + fe3 [cytosol]

4. Mercury (Hg+2) ABC transporter (rxn10343_c0)
   H2O [cytosol] + ATP [cytosol] + Hg2+ [cytosol] -> ADP [cytosol] + Phosphate [cytosol] + H+ [cytosol] + Hg2+ [extracellular space]
   Genes: STK_RS09570

5. zinc transport via ABC system (rxn05150_c0), EC 3.A.1.15.-, 7.2.2.s
   H2O [cytosol] + ATP [cytosol] + Zn2+ [extracellular space] -> ADP [cytosol] + Phosphate [cytosol] + Zn2+ [cytosol] + H+ [cytosol]

Genes: STK_RS09570, STK_RS11270